# Oxidative phosphorylation - Niveibacterium microcysteis
KEGG pathway niv00190
Organism: Niveibacterium microcysteis (Prokaryotes > Bacteria > Betaproteobacteria > Niveibacterium)
The steps and any description are KEGG's general ones. This genome's genes are matched to them by orthology.
Class: Metabolism > Energy metabolism

Reactions
* Succinate + Quinone => Fumarate + Hydroquinone. Quinone + Succinate <=> Hydroquinone + Fumarate (R02164, EC 1.3.5.1). Catalysed by succinate dehydrogenase flavoprotein subunit: sdhA (JY500_10155); succinate dehydrogenase iron-sulfur subunit: JY500_10160; succinate dehydrogenase cytochrome b subunit: sdhC (JY500_10145); succinate dehydrogenase membrane anchor subunit: sdhD (JY500_10150); succinate dehydrogenase flavoprotein subunit: frdA (JY500_09745); succinate dehydrogenase iron-sulfur subunit: JY500_09750; succinate dehydrogenase subunit C: JY500_09755; succinate dehydrogenase subunit D: frdD (JY500_09760).
* Ubiquinone + NADH + H+ => Ubiquinol + NAD+. Ubiquinone + NADH + H+ + 4 H+ <=> Ubiquinol + NAD+ + 4 H+ (R11945, EC 7.1.1.2). Catalysed by NADH-quinone oxidoreductase subunit A: ndhC (JY500_12730); NADH-quinone oxidoreductase subunit B: JY500_12725; NADH-quinone oxidoreductase subunit C: JY500_12720; NADH-quinone oxidoreductase subunit D: JY500_12715; NADH-quinone oxidoreductase subunit E: nuoE (JY500_12710); NADH-quinone oxidoreductase subunit F: nuoF (JY500_12705); NADH-quinone oxidoreductase subunit G: JY500_12700; NADH-quinone oxidoreductase subunit H: nuoH (JY500_12695); NADH-quinone oxidoreductase subunit I: nuoI (JY500_12690); NADH-quinone oxidoreductase subunit J: JY500_12685; NADH-quinone oxidoreductase subunit K: nuoK (JY500_12680); NADH-quinone oxidoreductase subunit L: nuoL (JY500_12675); NADH-quinone oxidoreductase subunit M: JY500_12670; NADH-quinone oxidoreductase subunit N: nuoN (JY500_12665).

Other genes on the map
* JY500_15445: NAD(P)/FAD-dependent oxidoreductase [K03885; EC 1.6.5.9]
* petA (JY500_05025): ubiquinol-cytochrome c reductase iron-sulfur subunit [K00411; EC 7.1.1.8]
* JY500_05030: cytochrome bc complex cytochrome b subunit [K00412]
* JY500_05035: cytochrome c1 [K00413]
* JY500_02875: protoheme IX farnesyltransferase [K02257; EC 2.5.1.141]
* JY500_02850: cytochrome c oxidase subunit 3 [K02276; EC 7.1.1.9]
* ctaD (JY500_02835): cytochrome c oxidase subunit I [K02274; EC 7.1.1.9]
* coxB (JY500_02830): cytochrome c oxidase subunit II [K02275; EC 7.1.1.9]
* JY500_02840: cytochrome c oxidase assembly protein [K02258]
* JY500_02870: COX15/CtaA family protein [K02259; EC 1.17.99.9]
* ccoN (JY500_08995): cytochrome-c oxidase, cbb3-type subunit I [K00404; EC 7.1.1.9]
* ccoO (JY500_09000): cytochrome-c oxidase, cbb3-type subunit II [K00405]
* JY500_09005: cbb3-type cytochrome c oxidase subunit 3 [K00407]
* ccoP (JY500_09010): cytochrome-c oxidase, cbb3-type subunit III [K00406]
* JY500_02300: c-type cytochrome [K08738]
* JY500_02615: c-type cytochrome [K08738]
* JY500_16025: cache domain-containing protein [K08738]
* JY500_17600: cytochrome c family protein [K08738]
* JY500_19120: c-type cytochrome [K08738]
* JY500_01085: F0F1 ATP synthase subunit alpha [K02111; EC 7.1.2.2, 7.2.2.1]
* atpD (JY500_01095): F0F1 ATP synthase subunit beta [K02112; EC 7.1.2.2, 7.2.2.1]
* atpG (JY500_01090): F0F1 ATP synthase subunit gamma [K02115]
* JY500_01080: F0F1 ATP synthase subunit delta [K02113]
* JY500_01100: F0F1 ATP synthase subunit epsilon [K02114]
* atpB (JY500_01065): F0F1 ATP synthase subunit A [K02108]
* JY500_01075: F0F1 ATP synthase subunit B [K02109]
* atpE (JY500_01070): F0F1 ATP synthase subunit C [K02110]
* ppa (JY500_09075): inorganic diphosphatase [K01507; EC 3.6.1.1]
* ppk1 (JY500_11075): polyphosphate kinase 1 [K00937; EC 2.7.4.1]
* ppk2 (JY500_05390): polyphosphate kinase 2 [K22468; EC 2.7.4.34]
* JY500_04995: cache domain-containing protein

Modules complete in this genome
* Fumarate reductase, prokaryotes (M00150)
* Cytochrome c oxidase, cbb3-type (M00156)
* NADH:quinone oxidoreductase, prokaryotes (M00144)
* Succinate dehydrogenase, prokaryotes (M00149)
* Cytochrome bc1 complex respiratory unit (M00151)
* Cytochrome c oxidase, prokaryotes (M00155)
* F-type ATPase, prokaryotes and chloroplasts (M00157)
